GMP biosynthesis via salvage pathway in Pseudooceanicola atlanticus

Class: Purine metabolism. Proteins placed by automatic annotation (unreviewed entries).

Sub-pathway: GMP from guanine
Step 1 of 1: hypoxanthine phosphoribosyltransferase (EC 2.4.2.8); xanthine phosphoribosyltransferase (EC 2.4.2.22). Genes: gpt (ATO9_16565, A0A0A0EEM5)
  GMP + diphosphate = guanine + 5-phospho-alpha-D-ribose 1-diphosphate [RHEA:25424]
  IMP + diphosphate = hypoxanthine + 5-phospho-alpha-D-ribose 1-diphosphate [RHEA:17973]
  XMP + diphosphate = xanthine + 5-phospho-alpha-D-ribose 1-diphosphate [RHEA:10800]
